UDP-N-acetyl-alpha-D-glucosamine biosynthesis in Candidatus Nucleicultrix amoebiphila FS5

Class: Nucleotide-sugar biosynthesis. Proteins placed by automatic annotation (unreviewed entries).

Sub-pathway: UDP-N-acetyl-alpha-D-glucosamine from N-acetyl-alpha-D-glucosamine 1-phosphate
Step 1 of 1: UDP-N-acetylglucosamine diphosphorylase (EC 2.7.7.23); glucosamine-1-phosphate N-acetyltransferase (EC 2.3.1.157). Genes: glmU (GQ61_09295, A0A1W6N6D4)
  N-acetyl-alpha-D-glucosamine 1-phosphate + UTP + H(+) = UDP-N-acetyl-alpha-D-glucosamine + diphosphate [RHEA:13509]
  alpha-D-glucosamine 1-phosphate + acetyl-CoA = N-acetyl-alpha-D-glucosamine 1-phosphate + CoA + H(+) [RHEA:13725]
